CoA synthesis in Corynebacterium accolens ATCC 49725
Subsystem of AGORA2 Corynebacterium accolens ATCC 49725, a genome-scale metabolic model of Corynebacterium accolens ATCC 49725, version 2.01. It holds 10 reactions and 8 genes.

1. acyl-carrier protein synthase (ACPS1), EC 2.7.8.7
   apoprotein + Coenzyme A → acyl carrier protein + proton + adenosine 3,5-bismonophosphate(4-)  (cytosol)
   MetaNetX MNXR81542

2. 3-methyl-2-oxobutanoate hydroxymethyltransferase (MOHMT), EC 2.1.2.11
   3-methyl-2-oxobutanoate + Water + 5,10-Methylenetetrahydrofolate → 2-Dehydropantoate + 5,6,7,8-Tetrahydrofolate  (cytosol)
   Genes: HMPREF0276_RS04250
   MetaNetX MNXR3626

3. 2 dehydropantoate 2 reductase (DPRr), EC 1.1.1.169
   2-Dehydropantoate + proton + Nicotinamide adenine dinucleotide phosphate - reduced ⇌ Nicotinamide adenine dinucleotide phosphate + (R)-Pantoate  (cytosol)
   Genes: HMPREF0276_RS10650
   MetaNetX MNXR1788

4. pantothenate synthase (PANTS), EC 6.3.2.1
   beta-alanine + ATP + (R)-Pantoate → AMP + proton + (R)-Pantothenate + Diphosphate  (cytosol)
   Genes: HMPREF0276_RS04245 or HMPREF0276_RS07965
   MetaNetX MNXR4088

5. Pantothenate Kinase (PNTK), EC 2.7.1.33
   ATP + (R)-Pantothenate → D-4-Phosphopantothenate + ADP + proton  (cytosol)
   Genes: HMPREF0276_RS09720
   Rhea 16376; KEGG R03018; MetaNetX MNXR103050

6. Phosphopantothenate-Cysteine Ligase (PPNCL3), EC 6.3.2.-, 6.3.2.5
   D-4-Phosphopantothenate + ATP + L-cysteine → N-((R)-4-Phosphopantothenoyl)-L-cysteine + AMP + proton + Diphosphate  (cytosol)
   Genes: HMPREF0276_RS06675
   Rhea 25159; KEGG R04230; MetaNetX MNXR103120

7. Phosphopantothenoylcysteine Decarboxylase (PPCDC), EC 4.1.1.36
   N-((R)-4-Phosphopantothenoyl)-L-cysteine + proton → Carbon dioxide + Pantetheine 4-phosphate  (cytosol)
   Genes: HMPREF0276_RS06675 and HMPREF0276_RS06675
   Rhea 16796; KEGG R03269; MetaNetX MNXR103098

8. Phosphopantetheine Adenylyltransferase (Ec 2.7.7.3) (PTPAT)
   ATP + proton + Pantetheine 4-phosphate → Dephospho-CoA + Diphosphate  (cytosol)
   Genes: HMPREF0276_RS10850
   MetaNetX MNXR4514

9. Dephospho Coenzyme A Kinase (DPCOAK), EC 2.7.1.24
   ATP + Dephospho-CoA → ADP + Coenzyme A + proton  (cytosol)
   Genes: HMPREF0276_RS10920
   Rhea 18248; KEGG R00130; MetaNetX MNXR97762

10. (R)-4-Phosphopantothenate:L-Cysteine Ligase Ec:6.3.2.5 (r0671)
   D-4-Phosphopantothenate + CTP + L-cysteine → N-((R)-4-Phosphopantothenoyl)-L-cysteine + CMP + proton + Diphosphate  (cytosol)
   Genes: HMPREF0276_RS06675
   MetaNetX MNXR4400